Organism: Drosophila melanogaster

Inferred computationally, by protein orthology, from the curated human pathway; names of forms and residue numbers follow that pathway's proteins.

Steps (the source gives no order):

Reaction 1: CYP4B1 12-hydroxylates ARA
Inputs: O2 + AA + H+ + NADPH
Outputs: NADP+ + H2O + 12-HETE
Takes place in: endoplasmic reticulum lumen
Enzyme or catalyst: Cytochrome P450 (CYP4B1 based) [endoplasmic reticulum membrane], monooxygenase activity
Where:
  AA = arachidonate
  Cytochrome P450 (CYP4B1 based) = any of CYP4B1 (Cyp311a1), CYP4A11 (Cyp311a1), CYP4F3 (Cyp311a1), CYP4F22 (Cyp311a1), CYP4F11 (Cyp311a1)
Evidence (PubMed): 15006160

Reaction 2: CYP4A11 omega-hydroxylates DDCX
Inputs: O2 + H+ + NADPH + DDCX
Outputs: NADP+ + H2O + 12OH-DDCX
Takes place in: endoplasmic reticulum lumen
Enzyme or catalyst: Cytochrome P450 (CYP4A11 based) [endoplasmic reticulum membrane], monooxygenase activity
Where:
  DDCX = dodecanoate
  12OH-DDCX = 12-hydroxylauric acid
  Cytochrome P450 (CYP4A11 based) = any of CYP4A11 (Cyp311a1), CYP4B1 (Cyp311a1), CYP4F3 (Cyp311a1), CYP4F11 (Cyp311a1), CYP4F22 (Cyp311a1)
Evidence (PubMed): 8914854

Reaction 3: ADH7 dehydrogenates 10-OH-DECA
Inputs: NAD + 10-OH-DECA
Outputs: NADH + 10-oxo-DECA + H+
Takes place in: cytosol
Enzyme or catalyst: ADH7:2Zn2+ dimer, omega-hydroxydecanoate dehydrogenase activity (EC 1.1.1.66)
Where:
  10-OH-DECA = 10-hydroxycaprate
  10-oxo-DECA = 10-oxocaprate
  ADH7:2Zn2+ dimer = complex of 2 ADH7 (Fdh), 4 Zn2+
Evidence (PubMed): 9600267

Reaction 4: CYP4F12 18-hydroxylates ARA
Inputs: O2 + AA + H+ + NADPH
Outputs: 18OH-ARA + NADP+ + H2O
Takes place in: endoplasmic reticulum lumen
Enzyme or catalyst: Cytochrome P450 (CYP4F12 based) [endoplasmic reticulum membrane], monooxygenase activity
Where:
  18OH-ARA = 18-HETE(1-)
  Cytochrome P450 (CYP4F12 based) = any of CYP4F11 (Cyp311a1), CYP4F3 (Cyp311a1)
Evidence (PubMed): 11162607

Members (2): Cyp311a1, Fdh

Name of the pathway: Fatty acids
Reactome R-DME-211935; GO: fatty acid metabolic process (GO:0006631)

Part of: Cytochrome P450 - arranged by substrate type

Evidence (PubMed): 17164129, 16824612